Adenosylcobalamin biosynthesis in Achromobacter dolens

Class: Cofactor biosynthesis. Proteins placed by automatic annotation (unreviewed entries).

Sub-pathway: precorrin-2 from uroporphyrinogen III
Step 1 of 1: uroporphyrinogen-III C-methyltransferase (EC 2.1.1.107); precorrin-2 dehydrogenase (EC 1.3.1.76); sirohydrochlorin ferrochelatase (EC 4.99.1.4). Genes: cysG (LMG26841_02849, A0A6S7D6N5)
  uroporphyrinogen III + 2 S-adenosyl-L-methionine = precorrin-2 + 2 S-adenosyl-L-homocysteine + H(+) [RHEA:32459]
  precorrin-2 + NAD(+) = sirohydrochlorin + NADH + 2 H(+) [RHEA:15613]
  siroheme + 2 H(+) = sirohydrochlorin + Fe(2+) [RHEA:24360]
